L-histidine degradation into L-glutamate in Ictidomys tridecemlineatus

Class: Amino-acid degradation. Proteins placed by automatic annotation (unreviewed entries).

Sub-pathway: N-formimidoyl-L-glutamate from L-histidine
Step 1 of 3: histidine ammonia-lyase (EC 4.3.1.3). Genes: Hal (I3MFK4)
  L-histidine = trans-urocanate + NH4(+) [RHEA:21232]
Step 3 of 3: imidazolonepropionase (EC 3.5.2.7). Genes: Amdhd1 (I3MFJ1)
  4-imidazolone-5-propanoate + H2O = N-formimidoyl-L-glutamate [RHEA:23660]

Not placed at a step:
Other members. Genes: LOC101964451 (I3N3Y7), Ftcd (I3NH91)
